Glycerophospholipid metabolism in Psychrobacillus glaciei

Class: Membrane lipid metabolism. Proteins placed by automatic annotation (unreviewed entries).

Member: glycerol-3-phosphate dehydrogenase [NAD(P)(+)] (EC 1.1.1.94); glycerol-3-phosphate dehydrogenase (NAD(+)) (EC 1.1.1.8). Genes: gpsA (PB01_07550, A0A5J6SRB4)
  sn-glycerol 3-phosphate + NAD(+) = dihydroxyacetone phosphate + NADH + H(+) [RHEA:11092]
  sn-glycerol 3-phosphate + NADP(+) = dihydroxyacetone phosphate + NADPH + H(+) [RHEA:11096]
Member: heptaprenylglyceryl phosphate synthase (EC 2.5.1.n9). Genes: pcrB (PB01_16520, A0A5J6STM6)
  sn-glycerol 1-phosphate + all-trans-heptaprenyl diphosphate = 3-heptaprenyl-sn-glycero-1-phosphate + diphosphate [RHEA:33495]
